External stimuli response > toxic compounds > arsenic > glutathione-mediated detoxification
Tarenaya hassleriana, MapMan bin assignment (PLAZA 5.0)

Identifier: 26.7.2.3
Parent bin: External stimuli response > toxic compounds > arsenic
Child terms with annotated genes: External stimuli response > toxic compounds > arsenic > glutathione-mediated detoxification > phytochelatin synthase (PCS) (2); External stimuli response > toxic compounds > arsenic > glutathione-mediated detoxification > class lambda glutathione S-transferase (3)

External stimuli response > toxic compounds > arsenic > glutathione-mediated detoxification > phytochelatin synthase (PCS) (2):
- THA.LOC104801141
- THA.LOC104815967

External stimuli response > toxic compounds > arsenic > glutathione-mediated detoxification > class lambda glutathione S-transferase (3):
- THA.LOC104809990
- THA.LOC104816309
- THA.LOC104816310
